UDP-alpha-D-glucuronate biosynthesis in Alkalisalibacterium limincola

Class: Nucleotide-sugar biosynthesis. Proteins placed by automatic annotation (unreviewed entries).

Sub-pathway: UDP-alpha-D-glucuronate from UDP-alpha-D-glucose
Step 1 of 1: UDP-glucose 6-dehydrogenase (EC 1.1.1.22). Genes: FU658_00190 (A0A5C8KXT5)
  UDP-alpha-D-glucose + 2 NAD(+) + H2O = UDP-alpha-D-glucuronate + 2 NADH + 3 H(+) [RHEA:23596]
